Organism: Lachnellula cervina. Proteins placed by automatic annotation (unreviewed entries).

Member. Genes: TEF3 (LCER1_G005648, A0A7D8Z7V3)
  ATP + H2O = ADP + phosphate + H(+) [RHEA:13065]
Other members. Genes: mef1 (LCER1_G005262, A0A7D8YQ77)

Pathway: polypeptide chain elongation (protein biosynthesis) in Lachnellula cervina.
